Organism: Altericroceibacterium endophyticum. Proteins placed by automatic annotation (unreviewed entries).

Member: 7-carboxy-7-deazaguanine synthase (EC 4.3.99.3). Genes: queE (GRI91_12265, A0A6I4T9T1)
  6-carboxy-5,6,7,8-tetrahydropterin + H(+) = 7-carboxy-7-carbaguanine + NH4(+) [RHEA:27974]
Member: 7-cyano-7-deazaguanine synthase (EC 6.3.4.20). Genes: queC (GRI91_07045, A0A6I4T3R4)
  7-carboxy-7-carbaguanine + NH4(+) + 2 ATP = 7-cyano-7-carbaguanine + 2 AMP + 2 diphosphate + 2 H(+) [RHEA:27982]

Pathway: 7-cyano-7-deazaguanine biosynthesis (purine metabolism) in Altericroceibacterium endophyticum.
